A KEGG organism pathway
Organism: Schizosaccharomyces pombe (fission yeast) (Eukaryotes > Fungi > Ascomycetes > Schizosaccharomycetes)
Derived from the reference map by orthology, which does not show that the pathway is active here.

[Reactions]
Dolichyl phosphate D-mannose + [Protein]-L-serine <=> Dolichyl phosphate + G13027 (R07620, EC 2.4.1.109). Catalysed by dolichyl-phosphate-mannose-protein mannosyltransferase: ogm4 (2539761), ogm1 (2541418), ogm2 (2543657).
GDP-D-mannose + G13027 <=> GDP + G10737 (R09300, EC 2.4.1.-). Catalysed by alpha 1,2-mannosyltransferase: omh2 (2539904), omh1 (2540706), omh6 (2543472).
GDP-D-mannose + G10737 <=> GDP + G10842 (R09301, EC 2.4.1.-). Catalysed by alpha 1,2-mannosyltransferase: omh2, omh1, omh6.

[Other genes on the map]
gma12 (2539101): alpha-1,2-galactosyltransferase Gma12 [K10971; EC 2.4.1.-]

This pathway is Other types of O-glycan biosynthesis - Schizosaccharomyces pombe (fission yeast).
KEGG pathway spo00514
Class: Metabolism > Glycan biosynthesis and metabolism

O-linked glycosylation is the attachment of monosaccharides to the hydroxyl groups of amino acids, mostly serine and threonine, and is found in eukaryotes, archaea and bacteria. O-glycans exhibit diverse types of modifications where the innermost monosaccharide is N-acetylgalactosamine (map00512), mannose in mammals (map00515), and others (this map) including N-acetylglucosamine, fucose, glucose, galactose, mannose in yeast and arabinose in plants.

[References]
Kizuka Y and Oka S. Regulated expression and neural functions of human natural killer-1 (HNK-1) carbohydrate. Cell Mol Life Sci 69:4135-47 (2012) doi:10.1007/s00018-012-1036-z
Lommel M and Strahl S. Protein O-mannosylation: conserved from bacteria to humans. Glycobiology 19:816-28 (2009) doi:10.1093/glycob/cwp066
